Folate transport and metabolism - Abrus precatorius (Indian licorice)
KEGG pathway aprc04981
Organism: Abrus precatorius (Indian licorice) (Eukaryotes > Plants > Eudicots > Pea family)
Genes are placed on KEGG's reference pathway by orthology. The organism may not use every step.
Class: Organismal Systems > Digestive system

[Genes]
  113866996: 5-formyltetrahydrofolate cyclo-ligase-like protein COG0212 isoform X1 [K01934; EC 6.3.3.2]
  113872544: 5-formyltetrahydrofolate cyclo-ligase, mitochondrial isoform X1 [K01934; EC 6.3.3.2]
  113851176: ABC transporter G family member 26-like [K05681]
  113853879: ABC transporter G family member 17-like [K05681]
  113854296: ABC transporter G family member 5 [K05681]
  113855481: ABC transporter G family member 9-like [K05681]
  113855500: ABC transporter G family member 10 [K05681]
  113857654: ABC transporter G family member 14-like [K05681]
  113858081: ABC transporter G family member 23 [K05681]
  113858440: LOW QUALITY PROTEIN: ABC transporter G family member 2-like [K05681]
  113858503: ABC transporter G family member 11-like [K05681]
  113859308: ABC transporter G family member 11-like [K05681]
  113859893: ABC transporter G family member 9-like [K05681]
  113859946: ABC transporter G family member 11-like [K05681]
  113860814: ABC transporter G family member 20-like [K05681]
  113861815: ABC transporter G family member 22 isoform X1 [K05681]
  113864408: ABC transporter G family member 12-like [K05681]
  113865028: ABC transporter G family member 15-like [K05681]
  113865107: ABC transporter G family member 9-like [K05681]
  113867463: ABC transporter G family member 11 [K05681]
  113869368: ABC transporter G family member 21-like [K05681]
  113869769: ABC transporter G family member 14 [K05681]
  113870452: ABC transporter G family member 17-like [K05681]
  113871226: ABC transporter G family member 22-like [K05681]
  113871800: ABC transporter G family member 8 [K05681]
  113872328: ABC transporter G family member 21-like [K05681]
  113873093: ABC transporter G family member 6-like [K05681]
  113873301: ABC transporter G family member 25 [K05681]
  113873351: ABC transporter G family member 7 isoform X1 [K05681]
  113874596: ABC transporter G family member 26-like [K05681]
  113845835: folylpolyglutamate synthase-like isoform X1 [K01930; EC 6.3.2.17]
  113849208: folylpolyglutamate synthase isoform X1 [K01930; EC 6.3.2.17]
  113873601: folylpolyglutamate synthase isoform X1 [K01930; EC 6.3.2.17]
  113846614: serine hydroxymethyltransferase 3, chloroplastic isoform X1 [K00600; EC 2.1.2.1]
  113848060: serine hydroxymethyltransferase, mitochondrial-like [K00600; EC 2.1.2.1]
  113849537: serine hydroxymethyltransferase 4 [K00600; EC 2.1.2.1]
  113853888: serine hydroxymethyltransferase 4-like [K00600; EC 2.1.2.1]
  113858533: serine hydroxymethyltransferase, mitochondrial [K00600; EC 2.1.2.1]
  113863740: serine hydroxymethyltransferase 7-like isoform X1 [K00600; EC 2.1.2.1]
  113871645: serine hydroxymethyltransferase 6-like isoform X1 [K00600; EC 2.1.2.1]
  113861833: selenocysteine methyltransferase-like [K00547; EC 2.1.1.10]
  113869761: homocysteine S-methyltransferase 1 [K00547; EC 2.1.1.10]
  113872926: homocysteine S-methyltransferase 3-like [K00547; EC 2.1.1.10]
  113853693: ABC transporter
